Chloroalkane and chloroalkene degradation - Catalinimonas niigatensis
KEGG pathway cnq00625
Organism: Catalinimonas niigatensis (Prokaryotes > Bacteria > Bacteroidota > Catalinimonas)
Genes are placed on KEGG's reference pathway by orthology. The organism may not use every step.
Only part of this genome's gene assignments is listed here.
Class: Metabolism > Xenobiotics biodegradation and metabolism

## Reactions
Formaldehyde => Formate. Formaldehyde + NAD+ + H2O <=> Formate + NADH + H+ (R00604, EC 1.2.1.46). Catalysed by glutathione-independent formaldehyde dehydrogenase: fdhA (PZB72_13650).
